itaconate degradation in Paragemmobacter aquarius
Subsystem of Gemmobacter-aquarius (paromita98/RECONSTRUCTION-OF-GENOME-SCALE-METABOLIC-MODEL), a genome-scale metabolic model of Paragemmobacter aquarius. It holds 5 reactions and 6 genes.

reaction | equation | compartment | EC | gene rule | PMID
rxn00177_c0: (3S)-citramalyl-CoA pyruvate-lyase (acetyl-CoA-forming) | L-Citramalyl-CoA <=> H+ + Pyruvate + Acetyl-CoA | cytosol | 4.1.3.25 | NZ_CP028918_1_3344166_3345095 or NZ_CP028918_1_3350053_3349103 | -
rxn00306_c0: Succinate:CoA ligase (GDP-forming) | CoA + GTP + Succinate => Phosphate + GDP + Succinyl-CoA | cytosol | 6.2.1.4 | (NZ_CP028918_1_2717133_2718323 or NZ_CP028918_1_3345120_3346268) and (NZ_CP028918_1_2719530_2720246 or NZ_CP028918_1_3346304_3347182) | -
rxn00520_c0: Succinate:CoA ligase (IDP-forming) | CoA + Succinate + ITP => Phosphate + Succinyl-CoA + IDP | cytosol | 6.2.1.4 | (NZ_CP028918_1_2717133_2718323 or NZ_CP028918_1_3345120_3346268) and (NZ_CP028918_1_2719530_2720246 or NZ_CP028918_1_3346304_3347182) | -
rxn01733_c0: Itaconate:CoA ligase (IDP-forming) | H+ + CoA + ITP + Itaconate <=> Phosphate + IDP + Itaconyl-CoA | cytosol | 6.2.1.4 | (NZ_CP028918_1_2717133_2718323 or NZ_CP028918_1_3345120_3346268) and (NZ_CP028918_1_2719530_2720246 or NZ_CP028918_1_3346304_3347182) | -
rxn01732_c0: Itaconate:CoA ligase (GDP-forming) | H+ + CoA + GTP + Itaconate <=> Phosphate + GDP + Itaconyl-CoA | cytosol | 6.2.1.4 | (NZ_CP028918_1_2717133_2718323 or NZ_CP028918_1_3345120_3346268) and (NZ_CP028918_1_2719530_2720246 or NZ_CP028918_1_3346304_3347182) | -

Genes: NZ_CP028918_1_3344166_3345095, NZ_CP028918_1_3350053_3349103, NZ_CP028918_1_2717133_2718323, NZ_CP028918_1_3345120_3346268, NZ_CP028918_1_2719530_2720246, NZ_CP028918_1_3346304_3347182